Clusters of the STRING functional association network
Organism: Klebsiella pneumoniae subsp. pneumoniae MGH 78578
Each line gives the genes, then the name.

poxB, ldhA, ldh, sfcA, pykF, KPN_02143, ydiJ, pykA, dld, lldD -> Mixed, incl. Lactate oxidation, and Pyruvate kinase
ldhA, ldh, sfcA, pykF, pykA -> Pyruvate kinase, and Malate metabolic process
tdcD, pta, maeB, aceB, aceA, acs -> Mixed, incl. Phosphate acetyl/butaryl transferase, and ICL/PEPM domain
KPN_00031, KPN_03636, KPN_03637, accC, birA -> Biotin, and Conserved carboxylase domain
fadH, aceE, aceF, lpdA, yafV, ybdL, sucA, sucB, gdhA, KPN_01492, KPN_02090, prsA, aegA, glyA, gcvP, gcvH, gcvT, gltB, gltD, dcrB, udhA -> Mixed, incl. FAD/NAD(P)-binding domain, and Glycine metabolic process
fadH, aceE, aceF, lpdA, sucA, sucB, prsA, glyA, gcvP, gcvH, gcvT, dcrB, udhA -> Mixed, incl. Lipoyl, and Oxidoreductase activity, acting on the aldehyde or oxo group of donors, disulfide as acceptor
lpdA, sucA, sucB, prsA, glyA, gcvP, gcvH, gcvT -> Glycine catabolic process, and Oxoglutarate dehydrogenase complex
atpC, atpD, atpG, atpA, atpH, atpF, atpE, atpB -> ATP synthesis
gdhA, KPN_01492, KPN_02090, aegA, gltB, gltD -> Glutamate dehydrogenase, and Glutamate biosynthetic process
KPN_00535, yccX, putA, putP, KPN_01919, aldB -> Aldehyde dehydrogenase, glutamic acid active site, and Acylphosphatase
ygaE, gabP, gabT, gabD, ygaF, csiD -> Lysine catabolic process, and Gamma-aminobutyric acid metabolic process
asnB, KPN_01165, ansA, KPN_01802, KPN_01803, ygeA, asnA, aspA -> Mixed, incl. Asparagine metabolic process, and Lyase
accA, fadE, ybaW, KPN_00526, fabA, fabH, fabD, fabG, acpP, fabF, KPN_01186, yciA, fabI, KPN_01319, paaZ, paaA, paaB, paaC, paaD, paaE, paaF, paaG, paaH, paaI, paaJ, paaK, paaX, paaY, KPN_01482, KPN_01558, KPN_01630, KPN_01693, KPN_01694, KPN_01695, KPN_01696, KPN_01760, KPN_01777, KPN_01782, KPN_02053, KPN_02054, KPN_02055, KPN_02056, KPN_02057, fadD, accD, fabB, yfcX, yfcY, fadL, yqeF, accB, yieE, fadA, fadB, aidB -> Fatty acid metabolism, and Phenylacetate catabolic process
fadE, paaZ, paaA, paaB, paaC, paaD, paaE, paaF, paaG, paaH, paaI, paaJ, paaK, paaX, paaY, KPN_01482, KPN_01693, KPN_01694, KPN_01695, KPN_01696, KPN_02053, KPN_02054, KPN_02055, KPN_02056, yfcX, yfcY, yqeF, fadA, fadB, aidB -> Phenylacetate catabolic process, and Thiolase
fadE, KPN_02053, KPN_02054, KPN_02055, KPN_02056, yfcX, yfcY, yqeF, fadA, fadB, aidB -> Valine, leucine and isoleucine degradation
fadE, yfcX, yfcY, fadA, fadB -> Geraniol degradation
paaZ, paaA, paaB, paaC, paaD, paaE, paaF, paaG, paaH, paaI, paaJ, paaK -> Phenylacetate catabolic process
paaA, paaB, paaC, paaD, paaE -> Phenylacetic acid catabolic protein, and Metallochaperone activity
paaZ, paaF, paaG, paaH, paaJ -> Enoyl-CoA hydratase, C-terminal, and Beta-ketoadipyl CoA thiolase
accA, ybaW, KPN_00526, fabA, fabH, fabD, fabG, acpP, fabF, KPN_01186, yciA, fabI, KPN_01319, KPN_01558, KPN_01630, KPN_01760, KPN_01777, KPN_01782, KPN_02057, accD, fabB, accB, yieE -> Fatty acid biosynthesis, and KR domain
accA, KPN_00526, fabA, fabH, fabD, fabG, acpP, fabF, fabI, KPN_01319, KPN_01558, KPN_01630, KPN_01760, KPN_01777, accD, fabB, accB, yieE -> Fatty acid biosynthesis, and Prosthetic group binding
accA, fabA, fabH, fabD, fabG, acpP, fabF, fabI, KPN_01558, KPN_01777, accD, fabB, accB -> Fatty acid biosynthesis, and Acyl transferase
fabA, fabH, fabD, fabF, fabI, fabB -> 3-oxoacyl-[acyl-carrier-protein] synthase activity, and Acyl transferase
ybiW, ybiY, pflA, pflB, focA, adhP, KPN_01945, KPN_01952, frmR, adhE, tdcE, yeiG, yfiD, KPN_03868, KPN_04206, nrdG, nrdD, yjgB -> Mixed, incl. Organic radical, and Naphthalene degradation
adhP, KPN_01945, adhE, KPN_04206, yjgB -> Naphthalene degradation, and Zinc-binding dehydrogenase
ybiW, ybiY, pflA, pflB, tdcE -> Pyruvate formate lyase domain, and BssD/PflA/YjjW
thrA, thrB, thrC, dapB, leuD, leuC, leuB, leuA, ilvI, ilvH, dapD, proA, proB, proC, KPN_01015, argD-3, KPN_01773, KPN_02059, KPN_02060, KPN_02061, tdcB, KPN_02406, yfdZ, dapA, leuA-2, argA, lysA, argG, argR, argD-2, asd, ilvN, ilvB, metL, argE, argC, argB, argH, ilvG, ilvM, ilvE, ilvD, ilvA, ilvC, lysC, argI -> Mixed, incl. Branched-chain amino acid metabolic process, and Arginine biosynthesis
thrA, thrB, thrC, dapB, dapD, proA, proB, proC, argD-3, KPN_01773, KPN_02406, yfdZ, dapA, argA, lysA, argG, argR, argD-2, asd, metL, argE, argC, argB, argH, lysC, argI -> Diaminopimelate metabolic process, and Arginine biosynthesis
thrA, thrB, thrC, dapB, dapD, KPN_01773, KPN_02406, dapA, lysA, asd, metL, lysC -> Threonine biosynthetic process, and Diaminopimelate biosynthesis
thrA, thrB, thrC, asd, metL -> Threonine biosynthetic process
argD-3, argA, argG, argR, argD-2, argE, argC, argB, argH, argI -> Arginine biosynthesis
argA, argG, argC, argB, argH -> Arginine biosynthetic process via ornithine, and Arginine biosynthesis
nusB, dinG, yoaA, yejH, nusA, greA, rpoA, rpoH, rpoZ, rho, nusG, rpoB, rpoC, KPN_04708 -> Transcription, DNA-templated, and ATP-dependent helicase, C-terminal
leuD, leuC, leuB, leuA, ilvI, ilvH, KPN_01015, tdcB, leuA-2, ilvN, ilvB, ilvG, ilvM, ilvE, ilvD, ilvA, ilvC -> Branched-chain amino acid metabolic process
ilvG, ilvM, ilvE, ilvD, ilvA, ilvC -> Valine metabolic process
leuD, leuC, leuB, leuA, KPN_01015, leuA-2, ilvN, ilvB -> Leucine biosynthesis, and AHAS, ACT domain
rpoA, rpoZ, rpoB, rpoC, KPN_04708 -> RNA polymerase
pfs, KPN_00409, cysS, serC, KPN_00963, KPN_01615, KPN_01735, KPN_02152, KPN_02153, sdaA, KPN_02462, cysK, ygaG, sdaC, sdaB, metK, KPN_03409, metB, metC, cysE, metB-2, metF, metE, metA, metH-2, serB -> Sulfur amino acid metabolic process, and Serine dehydratase beta chain
pfs, KPN_00409, cysS, KPN_01615, KPN_02462, cysK, ygaG, metK, KPN_03409, metB, metC, cysE, metB-2, metF, metE, metA, metH-2 -> Sulfur amino acid metabolic process, and One-carbon metabolic process
KPN_00409, KPN_01615, KPN_02462, metK, KPN_03409, metB, metC, metB-2, metF, metE, metA, metH-2 -> Mixed, incl. Homoserine metabolic process, and S-methyltransferase activity
